Valine, leucine, and isoleucine metabolism in Leuconostoc carnosum JB16
Subsystem of AGORA2 Leuconostoc carnosum JB16, a genome-scale metabolic model of Leuconostoc carnosum JB16, version 2.01. It holds 20 reactions and 11 genes.
Reactions are grouped by the subsystem they have in other AGORA2 strains.

- (R)-2,3-Dihydroxy-3-methylpentanoate + Nicotinamide adenine dinucleotide phosphate ⇌ (R)-3-Hydroxy-3-methyl-2-oxopentanoate + proton + Nicotinamide adenine dinucleotide phosphate - reduced in the cytoplasm. (R)-2,3-Dihydroxy-3-methylpentanoate:NADP+ oxidoreductase (EC 1.1.1.86), encoded by C270_RS07365. MetaNetX MNXR83171.
- (S)-2-Aceto-2-hydroxybutanoate ⇌ (R)-3-Hydroxy-3-methyl-2-oxopentanoate in the cytoplasm. (S)-2-Aceto-2-hydroxybutanoate isomerase (EC 1.1.1.86, 5.4.99.3), encoded by C270_RS07365. MetaNetX MNXR76597.
- (R)-2,3-Dihydroxy-3-methylbutanoate → 3-methyl-2-oxobutanoate + Water in the cytoplasm. dihydroxy-acid dehydratase (2,3-dihydroxy-3-methylbutanoate) (EC 4.2.1.9), encoded by C270_RS01460. MetaNetX MNXR68691.
- 3-Carboxy-3-hydroxy-4-methylpentanoate + Coenzyme A + proton ⇌ 3-methyl-2-oxobutanoate + Acetyl-CoA + Water in the cytoplasm. 3-methyl-2-oxobutanoate synthase (EC 2.3.3.13, 4.1.3.12), encoded by C270_RS01500. MetaNetX MNXR3135.
- 2-Oxoglutarate + L-valine ⇌ 3-methyl-2-oxobutanoate + L-glutamate in the cytoplasm. Valine Transaminase (EC 2.6.1.42, 2.6.1.6), encoded by C270_RS03595. KEGG R01214; MetaNetX MNXR96230.
- 2-Oxoglutarate + L-isoleucine ⇌ 3-methyl-2-oxopentanoate + L-glutamate in the cytoplasm. Isoleucine Transaminase (EC 2.6.1.42), encoded by C270_RS03595. Rhea 24804; KEGG R02199; MetaNetX MNXR96228.
- 3-methyl-2-oxopentanoate + Coenzyme A + Nicotinamide adenine dinucleotide → 2-methylbutanoyl-CoA(4-) + Carbon dioxide + Nicotinamide adenine dinucleotide - reduced in the cytoplasm. 2-oxoisovalerate dehydrogenase (acylating; 3-methyl-2-oxopentanoate) (EC 1.2.1.25), no gene assigned. MetaNetX MNXR79602.
- 2-Oxoglutarate + L-leucine ⇌ 4-methyl-2-oxopentanoate + L-glutamate in the cytoplasm. Leucine Transaminase (EC 2.6.1.42, 2.6.1.6, 2.6.1.67), encoded by C270_RS03595. Rhea 18324; KEGG R01090; MetaNetX MNXR96229.
- 4-methyl-2-oxopentanoate + Coenzyme A + Nicotinamide adenine dinucleotide ⇌ Carbon dioxide + Isovaleryl-CoA + Nicotinamide adenine dinucleotide - reduced in the cytoplasm. 2-oxoisovalerate dehydrogenase (acylating; 4-methyl-2-oxopentaoate) (EC 1.2.1.25), no gene assigned. MetaNetX MNXR3955.
- (R)-2,3-Dihydroxy-3-methylpentanoate → 3-methyl-2-oxopentanoate + Water in the cytoplasm. Dihydroxy-acid dehydratase (2,3-dihydroxy-3-methylpentanoate) (EC 4.2.1.9), encoded by C270_RS01460. MetaNetX MNXR79704.
- 3-Carboxy-2-hydroxy-4-methylpentanoate + Nicotinamide adenine dinucleotide ⇌ 3-Carboxy-4-methyl-2-oxopentanoate + proton + Nicotinamide adenine dinucleotide - reduced in the cytoplasm. 3-isopropylmalate dehydrogenase (EC 1.1.1.85), encoded by C270_RS01505. MetaNetX MNXR3132.
- 3-Carboxy-2-hydroxy-4-methylpentanoate ⇌ 2-Isopropylmaleate + Water in the cytoplasm. 3-isopropylmalate dehydratase (EC 4.2.1.33), encoded by C270_RS01515 or C270_RS01510 or (C270_RS01510 and C270_RS01515). MetaNetX MNXR3134.
- 2-Isopropylmaleate + Water ⇌ 3-Carboxy-3-hydroxy-4-methylpentanoate in the cytoplasm. 2-isopropylmalate hydratase (EC 4.2.1.33), encoded by C270_RS01515 or C270_RS01510 or (C270_RS01510 and C270_RS01515). MetaNetX MNXR3133.
- (R)-2,3-Dihydroxy-3-methylbutanoate + Nicotinamide adenine dinucleotide phosphate ⇌ (S)-2-Acetolactate + proton + Nicotinamide adenine dinucleotide phosphate - reduced in the cytoplasm. ketol-acid reductoisomerase (2,3-dihydroxy-3-methylbutanoate) (EC 1.1.1.86), encoded by C270_RS07365. MetaNetX MNXR69294.
- (S)-2-Acetolactate + Thiamine diphosphate ⇌ Hydroxy ethyl Thiamin diphosphate + Pyruvate in the cytoplasm. 2-Acetolactate pyruvate-lyase (carboxylating) (EC 2.2.1.6), encoded by (C270_RS07370 and C270_RS07375) or C270_RS02220. MetaNetX MNXR70454.
- 2-Oxobutanoate + Hydroxy ethyl Thiamin diphosphate ⇌ (S)-2-Aceto-2-hydroxybutanoate + Thiamine diphosphate in the cytoplasm. (S)-2-Aceto-2-hydroxybutanoate pyruvate-lyase (carboxylating) (EC 2.2.1.6), encoded by C270_RS07375 and C270_RS07370. MetaNetX MNXR79679.
- proton + Pyruvate + Thiamine diphosphate → Carbon dioxide + Hydroxy ethyl Thiamin diphosphate in the cytoplasm. pyruvatethiamin diphosphate acetaldehydetransferase (EC 2.2.1.6), encoded by (C270_RS07375 and C270_RS07370) or C270_RS02220 or (unknown gene and C270_RS06075). MetaNetX MNXR73600.
- S-Acetyldihydrolipoamide + Thiamine diphosphate → Hydroxy ethyl Thiamin diphosphate + lipoamide in the cytoplasm. Lipoamide synthase (EC 1.2.4.1), encoded by C270_RS06075 and unknown gene. MetaNetX MNXR79609.
- (S)-2-Acetolactate ⇌ 2-Oxo-3-hydroxyisovalerate in the cytoplasm. (S)-2-Acetolactate isomerase (EC 5.4.99.3, 1.1.1.86), encoded by C270_RS07365. MetaNetX MNXR74397.
- (R)-2,3-Dihydroxy-3-methylbutanoate + Nicotinamide adenine dinucleotide phosphate ⇌ 2-Oxo-3-hydroxyisovalerate + proton + Nicotinamide adenine dinucleotide phosphate - reduced in the cytoplasm. ketol-acid reductoisomerase (2,3-dihydroxy-3-methylbutanoate) (EC 1.1.1.86), encoded by C270_RS07365. MetaNetX MNXR74267.